Cyanoamino acid metabolism - Paramagnetospirillum magneticum
KEGG pathway mag00460
Organism: Paramagnetospirillum magneticum (Prokaryotes > Bacteria > Alphaproteobacteria > Paramagnetospirillum)
Genes are placed on KEGG's reference pathway by orthology. The organism may not use every step.
Class: Metabolism > Metabolism of other amino acids

Reactions:
- Dhurrin => (S)-4-Hydroxymandelonitrile. Dhurrin + H2O <=> (S)-4-Hydroxymandelonitrile + beta-D-Glucose (R10035, EC 3.2.1.21). Catalysed by beta-glucosidase: amb0219, amb2230.
- Glycine <=> L-Serine. 5,10-Methylenetetrahydrofolate + Glycine + H2O <=> Tetrahydrofolate + L-Serine (R00945, EC 2.1.2.1). Catalysed by glycine hydroxymethyltransferase: amb2339.
- Prunasin => Mandelonitrile. Prunasin + H2O <=> Mandelonitrile + D-Glucose (R02558, EC 3.2.1.21). Catalysed by beta-glucosidase: amb0219, amb2230.
- Amygdalin => Prunasin. Prunasin + D-Glucose <=> Amygdalin + H2O (R02985, EC 3.2.1.21). Catalysed by beta-glucosidase: amb0219, amb2230.
- Lotaustralin => (2R)-2-Hydroxy-2-methylbutanenitrile. Lotaustralin + H2O <=> (2R)-2-Hydroxy-2-methylbutanenitrile + beta-D-Glucose (R10039, EC 3.2.1.21). Catalysed by beta-glucosidase: amb0219, amb2230.
- Linamarin => Acetone cyanohydrin. Linamarin + H2O <=> Acetone cyanohydrin + beta-D-Glucose (R10040, EC 3.2.1.21). Catalysed by beta-glucosidase: amb0219, amb2230.
